Vesicle trafficking > post-Golgi trafficking > clathrin coated vesicle (CCV) machinery > AP-2 cargo adaptor complex > large subunit alpha (AP2A)
Lolium perenne, MapMan bin assignment (PLAZA 5.0)

Identifier: 22.3.1.3.1
Parent bin: Vesicle trafficking > post-Golgi trafficking > clathrin coated vesicle (CCV) machinery > AP-2 cargo adaptor complex

Genes assigned to this bin (1):
- V3.Lp_chr4_0G28662
